Wybutosine-tRNA(Phe) biosynthesis in Imshaugia aleurites

Class: tRNA modification. Proteins placed by automatic annotation (unreviewed entries).

Member: tRNA 4-demethylwyosine synthase (AdoMet-dependent) (EC 4.1.3.44). Genes: IMSHALPRED_003738 (A0A8H3F1W9)
  N(1)-methylguanosine(37) in tRNA(Phe) + pyruvate + S-adenosyl-L-methionine = 4-demethylwyosine(37) in tRNA(Phe) + 5'-deoxyadenosine + L-methionine + CO2 + H2O [RHEA:36347]
Member: tRNA(Phe) [7-(3-amino-3-carboxypropyl)wyosine(37)-O]-methyltransferase (EC 2.1.1.290); tRNA(Phe) {7-[3-amino-3-(methoxycarbonyl)propyl]wyosine(37)-N}-methoxycarbonyltransferase (EC 2.3.1.231). Genes: PPM2 (IMSHALPRED_003766, A0A8H3IGJ5)
  7-[(3S)-3-amino-3-carboxypropyl]wyosine(37) in tRNA(Phe) + S-adenosyl-L-methionine = 7-[(3S)-(3-amino-3-methoxycarbonyl)propyl]wyosine(37) in tRNA(Phe) + S-adenosyl-L-homocysteine [RHEA:36903]
  7-[(3S)-(3-amino-3-methoxycarbonyl)propyl]wyosine(37) in tRNA(Phe) + S-adenosyl-L-methionine + CO2 = wybutosine(37) in tRNA(Phe) + S-adenosyl-L-homocysteine + 2 H(+) [RHEA:37119]
